Galactose metabolism in Nocardioides daedukensis

Class: Carbohydrate metabolism. Proteins placed by automatic annotation (unreviewed entries).

Member: UDP-glucose 4-epimerase (EC 5.1.3.2). Genes: BJ980_003203 (A0A7Y9S1P6), BJ980_001482 (A0A7Y9UTL8)
  UDP-alpha-D-glucose = UDP-alpha-D-galactose [RHEA:22168]
